Organism: Brachypodium stacei
Source: PlantRegMap
Method: promoter motif matches that lie in conserved elements or pass the FunTFBS conservation filter

Targets with a functional binding site (FunTFBS) (392):
Brast01G007900 Brast01G010300 Brast01G014000 Brast01G021300 Brast01G030100 Brast01G034100 Brast01G038700 Brast01G048700 Brast01G050200 Brast01G057600 Brast01G059100 Brast01G074300 Brast01G079400 Brast01G104900 Brast01G118200 Brast01G122000 Brast01G122200 Brast01G137700 Brast01G138600 Brast01G157200 Brast01G158800 Brast01G160800 Brast01G174800 Brast01G180400 Brast01G184800
Brast01G196500 Brast01G196800 Brast01G214100 Brast01G216100 Brast01G221900 Brast01G247200 Brast01G260300 Brast01G270900 Brast01G276200 Brast01G291100 Brast01G297100 Brast01G298000 Brast01G308800 Brast01G313100 Brast01G313200 Brast01G334700 Brast01G346100 Brast01G356500 Brast01G358700 Brast01G359400 Brast01G369100 Brast01G372200 Brast01G376300 Brast01G386900 Brast01G398700
Brast01G399200 Brast01G403700 Brast01G407000 Brast01G410500 Brast01G411900 Brast02G001400 Brast02G022700 Brast02G027100 Brast02G031300 Brast02G036700 Brast02G043300 Brast02G049600 Brast02G082300 Brast02G100300 Brast02G121400 Brast02G124600 Brast02G143900 Brast02G150400 Brast02G150500 Brast02G169200 Brast02G172100 Brast02G173800 Brast02G182700 Brast02G189700 Brast02G197700
Brast02G249000 Brast02G249500 Brast02G251800 Brast02G252400 Brast02G255900 Brast02G258000 Brast02G283100 Brast02G287900 Brast02G296800 Brast02G301700 Brast02G303300 Brast02G303800 Brast02G303900 Brast02G307300 Brast02G311100 Brast02G316000 Brast02G316100 Brast02G326600 Brast02G328000 Brast02G338200 Brast02G339000 Brast02G340700 Brast02G357000 Brast02G360900 Brast02G382400
Brast02G382500 Brast02G384300 Brast02G384400 Brast02G384500 Brast02G387900 Brast02G388600 Brast02G388700 Brast02G392400 Brast03G032000 Brast03G043000 Brast03G044100 Brast03G051200 Brast03G053700 Brast03G061400 Brast03G068000 Brast03G068100 Brast03G101700 Brast03G106800 Brast03G122400 Brast03G137000 Brast03G139600 Brast03G140400 Brast03G143300 Brast03G154100 Brast03G161300
Brast03G164600 Brast03G169400 Brast03G169500 Brast03G182500 Brast03G187700 Brast03G187800 Brast03G193600 Brast03G214400 Brast03G230400 Brast03G235300 Brast03G244700 Brast03G261500 Brast03G276300 Brast03G288900 Brast03G289000 Brast03G291000 Brast03G294200 Brast03G303800 Brast03G305000 Brast03G306900 Brast04G002500 Brast04G002600 Brast04G003500 Brast04G026400 Brast04G030800
Brast04G048100 Brast04G050000 Brast04G050100 Brast04G051500 Brast04G052100 Brast04G058700 Brast04G069000 Brast04G070800 Brast04G070900 Brast04G071200 Brast04G075300 Brast04G080900 Brast04G081100 Brast04G086500 Brast04G094600 Brast04G098800 Brast04G121400 Brast04G136300 Brast04G136400 Brast04G171300 Brast04G198900 Brast04G199900 Brast04G206200 Brast04G208900 Brast04G228900
Brast04G247500 Brast04G258800 Brast04G271200 Brast04G289700 Brast04G313800 Brast04G319500 Brast04G322600 Brast04G326800 Brast04G327800 Brast04G331200 Brast04G333200 Brast04G334000 Brast04G334100 Brast04G334900 Brast04G337400 Brast04G337500 Brast04G339300 Brast04G341500 Brast05G002100 Brast05G005400 Brast05G005500 Brast05G005600 Brast05G006700 Brast05G036500 Brast05G037100
Brast05G038900 Brast05G041800 Brast05G052300 Brast05G059600 Brast05G066000 Brast05G100300 Brast05G108600 Brast05G108700 Brast05G115000 Brast05G116700 Brast05G121200 Brast05G145400 Brast05G150600 Brast05G154200 Brast05G154800 Brast05G158000 Brast05G165900 Brast05G169400 Brast05G189300 Brast05G189800 Brast05G190100 Brast05G199800 Brast05G210700 Brast05G214000 Brast05G222700
Brast05G224300 Brast05G226700 Brast05G252600 Brast05G253300 Brast05G264400 Brast05G287300 Brast05G292400 Brast05G296000 Brast05G296100 Brast06G006500 Brast06G031500 Brast06G034400 Brast06G049700 Brast06G058800 Brast06G061000 Brast06G064000 Brast06G068200 Brast06G099100 Brast06G099800 Brast06G100800 Brast06G102100 Brast06G116800 Brast06G116900 Brast06G120400 Brast06G127600
Brast06G137800 Brast06G176500 Brast06G182700 Brast06G194500 Brast06G196700 Brast06G196800 Brast06G197300 Brast06G204900 Brast06G212300 Brast06G212700 Brast06G217200 Brast06G218900 Brast06G226400 Brast06G228800 Brast06G229100 Brast06G230900 Brast06G236000 Brast06G240400 Brast06G242700 Brast07G001000 Brast07G012100 Brast07G012900 Brast07G015500 Brast07G028500 Brast07G030800
Brast07G037400 Brast07G049700 Brast07G055300 Brast07G060900 Brast07G062300 Brast07G084300 Brast07G104800 Brast07G118500 Brast07G146900 Brast07G151900 Brast07G165800 Brast07G165900 Brast07G196000 Brast07G201400 Brast07G204700 Brast07G204900 Brast07G209900 Brast07G213800 Brast07G221500 Brast07G221600 Brast07G223400 Brast07G230300 Brast07G237600 Brast08G000500 Brast08G002900
Brast08G005100 Brast08G006500 Brast08G007800 Brast08G012800 Brast08G020600 Brast08G023900 Brast08G024200 Brast08G030600 Brast08G033600 Brast08G033700 Brast08G036200 Brast08G046100 Brast08G049100 Brast08G074000 Brast08G079100 Brast08G079200 Brast08G090200 Brast08G093000 Brast08G107700 Brast08G109200 Brast08G117400 Brast08G118300 Brast08G137800 Brast08G164400 Brast08G171200
Brast08G172300 Brast08G208400 Brast08G210700 Brast08G212000 Brast08G212200 Brast08G213900 Brast08G214200 Brast08G227100 Brast08G243100 Brast09G016100 Brast09G016300 Brast09G017100 Brast09G020400 Brast09G039500 Brast09G065100 Brast09G071100 Brast09G081500 Brast09G087200 Brast09G122800 Brast09G122900 Brast09G132000 Brast09G133900 Brast09G148100 Brast09G148200 Brast09G163700
Brast09G163800 Brast09G171600 Brast09G199300 Brast09G200800 Brast09G227900 Brast09G241100 Brast09G260000 Brast09G264200 Brast09G268000 Brast09G268100 Brast10G006400 Brast10G022900 Brast10G024300 Brast10G026600 Brast10G026700 Brast10G031200 Brast10G047200 Brast10G053200 Brast10G053500 Brast10G054200 Brast10G062900 Brast10G066900 Brast10G076700 Brast10G076800 Brast10G085600
Brast10G093600 Brast10G095800 Brast10G104500 Brast10G113500 Brast10G116100 Brast10G117300 Brast10G131800 Brast10G149200 Brast10G151800 Brast10G154800 Brast10G167800 Brast10G177000 Brast10G177700 Brast10G178600 Brast10G186800 Brast10G186900 Brast10G196300

Targets with a motif in a conserved element (991):
Brast08G028000, Brast03G042300, Brast01G275000, Brast04G001400, Brast08G180300, Brast05G197400, Brast04G287700, Brast05G040400, Brast05G251500, Brast09G258800, Brast02G123300, Brast08G040400, Brast03G189500, Brast02G096100, Brast05G226100, Brast01G182400, Brast02G369100, Brast04G249200, Brast06G038800, Brast08G070400, Brast07G030000, Brast03G252000, Brast05G000700, Brast01G089100, Brast09G123800,
Brast09G167800, Brast02G250300, Brast01G005300, Brast02G096600, Brast03G047700, Brast06G017500, Brast09G016500, Brast01G016600, Brast04G031800, Brast04G054000, Brast05G207600, Brast04G290600, Brast08G222900, Brast06G015100, Brast09G051200, Brast09G172000, Brast07G200900, Brast03G056500, Brast04G286200, Brast03G199300, Brast08G223000, Brast04G107800, Brast04G154200, Brast01G287200, Brast03G041300,
Brast08G140200, Brast04G307000, Brast06G036400, Brast08G243600, Brast08G202500, Brast05G014900, Brast05G176900, Brast09G076600, Brast05G111600, Brast01G388000, Brast09G212400, Brast02G366900, Brast10G074000, Brast02G285600, Brast04G054100, Brast10G077900, Brast02G001100, Brast09G239000, Brast04G085700, Brast01G178800, Brast03G092700, Brast10G019800, Brast08G038800, Brast06G020000, Brast07G154900,
Brast04G227500, Brast02G000500, Brast06G175700, Brast09G082300, Brast06G059800, Brast08G177600, Brast03G194300, Brast01G224400, Brast01G349700, Brast06G065200, Brast10G068000, Brast07G206100, Brast02G263000, Brast05G205800, Brast01G317200, Brast03G127000, Brast09G152100, Brast02G255800, Brast03G200600, Brast04G101200, Brast08G244100, Brast07G143500, Brast03G234100, Brast02G223400, Brast03G294900,
Brast04G030400, Brast08G077400, Brast06G027900, Brast01G057700, Brast04G072100, Brast08G042600, Brast04G005700, Brast07G048600, Brast01G412200, Brast06G247500, Brast02G189800, Brast04G019100, Brast02G009000, Brast03G144000, Brast01G191000, Brast03G268500, Brast04G315900, Brast02G384800, Brast05G172000, Brast02G393700, Brast02G183900, Brast02G123700, Brast05G168100, Brast02G129100, Brast04G249300,
Brast03G147100, Brast02G022900, Brast01G162700, Brast01G021700, Brast04G296500, Brast01G021400, Brast01G401600, Brast04G140500, Brast01G329100, Brast01G049800, Brast03G144300, Brast09G114300, Brast03G225700, Brast07G153100, Brast05G252800, Brast03G113700, Brast01G126900, Brast04G172100, Brast08G003800, Brast01G325000, Brast02G274700, Brast07G204000, Brast01G366600, Brast05G106700, Brast03G013700,
Brast02G010200, Brast04G211100, Brast04G134800, Brast04G312500, Brast06G088600, Brast02G246300, Brast01G303200, Brast01G113500, Brast09G191700, Brast05G214400, Brast06G020100, Brast04G218400, Brast09G063600, Brast05G222100, Brast02G256900, Brast08G086200, Brast01G010200, Brast01G314100, Brast09G024700, Brast07G028900, Brast01G156600, Brast06G093400, Brast01G010700, Brast02G047800, Brast05G301700,
Brast04G175300, Brast01G277100, Brast04G129300, Brast10G128300, Brast03G269400, Brast10G070700, Brast03G204900, Brast05G186600, Brast05G268400, Brast10G194200, Brast03G148000, Brast01G360300, Brast06G086500, Brast02G113200, Brast08G071000, Brast01G262800, Brast09G225500, Brast06G166300, Brast04G056900, Brast10G083600, Brast08G037300, Brast10G074100, Brast02G108700, Brast01G179900, Brast02G015600,
Brast05G214300, Brast03G269000, Brast02G178000, Brast02G084700, Brast05G172900, Brast06G237800, Brast05G113900, Brast06G061500, Brast01G239400, Brast01G349600, Brast04G273100, Brast05G111300, Brast03G050700, Brast10G197000, Brast06G078700, Brast04G148200, Brast06G247200, Brast05G146900, Brast08G112700, Brast04G318600, Brast01G022300, Brast01G356700, Brast02G142400, Brast07G239600, Brast02G381700,
Brast04G099500, Brast01G377400, Brast01G406100, Brast04G022800, Brast02G277000, Brast05G199200, Brast05G151200, Brast01G227300, Brast02G143400, Brast05G014700, Brast03G017200, Brast04G110800, Brast01G324900, Brast03G307200, Brast02G354800, Brast02G391200, Brast08G039500, Brast07G167200, Brast05G210300, Brast01G413300, Brast04G163400, Brast01G402000, Brast01G070000, Brast04G157700, Brast03G011900,
Brast09G099200, Brast01G014600, Brast01G067400, Brast02G229200, Brast09G166700, Brast05G081400, Brast07G018100, Brast01G313700, Brast06G078900, Brast04G172400, Brast03G191100, Brast04G115600, Brast09G018200, Brast02G194700, Brast06G089200, Brast05G235000, Brast04G060900, Brast02G384700, Brast04G105700, Brast05G100000, Brast09G149100, Brast02G308700, Brast04G078800, Brast02G100200, Brast08G130800,
Brast09G138600, Brast05G106800, Brast07G200800, Brast06G129100, Brast04G222400, Brast10G021700, Brast02G281900, Brast05G166700, Brast06G180700, Brast02G327600, Brast08G099000, Brast10G052800, Brast02G245100, Brast01G035700, Brast04G153600, Brast10G117700, Brast02G138600, Brast02G078000, Brast05G153600, Brast08G082300, Brast01G359000, Brast08G240500, Brast01G138100, Brast01G321000, Brast01G372700,
Brast04G311800, Brast08G205500, Brast06G130600, Brast08G186700, Brast05G023400, Brast02G076600, Brast01G220200, Brast04G308600, Brast04G123100, Brast01G159500, Brast08G134900, Brast04G045500, Brast01G046900, Brast09G134600, Brast07G188600, Brast04G331600, Brast02G210300, Brast02G279100, Brast10G169200, Brast02G085900, Brast10G039500, Brast09G244700, Brast04G114500, Brast05G197600, Brast09G145700,
Brast02G390900, Brast04G010600, Brast10G014800, Brast08G009400, Brast10G148500, Brast09G264600, Brast04G008700, Brast01G397900, Brast01G076000, Brast08G153700, Brast02G052200, Brast04G169600, Brast02G370100, Brast06G217600, Brast03G297500, Brast07G181100, Brast07G028800, Brast01G203700, Brast04G287400, Brast05G173000, Brast03G208900, Brast05G017500, Brast04G228100, Brast02G337000, Brast03G000100,
Brast06G086700, Brast05G001200, Brast01G137000, Brast07G004900, Brast09G206500, Brast09G174200, Brast08G057000, Brast10G166100, Brast04G245600, Brast01G149500, Brast07G016700, Brast09G236200, Brast08G231400, Brast04G269300, Brast08G032400, Brast06G014200, Brast04G070400, Brast06G022900, Brast04G059400, Brast01G412100, Brast01G066600, Brast05G157400, Brast04G044700, Brast10G011000, Brast07G089300,
Brast02G024500, Brast10G051900, Brast07G017100, Brast04G076300, Brast02G185500, Brast03G057800, Brast02G157500, Brast09G035600, Brast07G057000, Brast08G229400, Brast03G194600, Brast01G226200, Brast10G080800, Brast01G050100, Brast04G179300, Brast02G180800, Brast07G136600, Brast02G335100, Brast07G050000, Brast08G122000, Brast05G178400, Brast07G042900, Brast03G308800, Brast06G195000, Brast01G150800,
Brast10G060400, Brast06G006100, Brast04G212500, Brast04G266900, Brast04G331500, Brast04G284300, Brast03G153200, Brast02G271700, Brast01G015100, Brast02G105900, Brast04G030900, Brast05G264900, Brast07G221000, Brast10G165400, Brast03G260600, Brast04G059300, Brast07G210900, Brast07G079900, Brast04G181400, Brast06G124100, Brast03G247900, Brast04G176400, Brast01G367700, Brast04G303200, Brast02G058300,
Brast09G106800, Brast05G210800, Brast05G301600, Brast09G055500, Brast04G032000, Brast04G239400, Brast02G204700, Brast02G384600, Brast08G194000, Brast03G212600, Brast05G149900, Brast01G013200, Brast01G041200, Brast07G159400, Brast09G243300, Brast08G067100, Brast08G016700, Brast01G328600, Brast03G310900, Brast07G041600, Brast05G063400, Brast02G232300, Brast01G317300, Brast07G151000, Brast03G311700,
Brast02G077300, Brast01G064000, Brast01G045900, Brast05G217400, Brast05G148400, Brast07G048700, Brast01G173400, Brast01G041800, Brast02G149400, Brast02G015700, Brast06G082800, Brast04G078900, Brast02G002300, Brast02G082500, Brast07G117500, Brast04G074700, Brast02G176900, Brast08G052800, Brast02G356700, Brast04G087300, Brast02G386500, Brast04G062800, Brast04G063100, Brast01G080200, Brast01G214200,
Brast03G173400, Brast09G206400, Brast02G229700, Brast10G076900, Brast02G096400, Brast01G354900, Brast06G133900, Brast09G120300, Brast08G095600, Brast03G050400, Brast02G119800, Brast01G056000, Brast02G055700, Brast08G137700, Brast02G377900, Brast04G174200, Brast09G099600, Brast02G378000, Brast10G187700, Brast04G101300, Brast04G191300, Brast08G149400, Brast06G129000, Brast01G246200, Brast02G363500,
Brast04G287500, Brast01G330000, Brast09G133300, Brast04G274000, Brast04G094500, Brast06G008500, Brast09G016400, Brast05G179200, Brast07G216800, Brast01G394200, Brast04G083900, Brast09G233800, Brast03G190300, Brast07G010800, Brast08G063100, Brast04G207600, Brast08G184200, Brast02G064100, Brast06G052600, Brast10G187500, Brast01G043400, Brast03G147900, Brast06G188100, Brast08G247600, Brast07G233800,
Brast09G005700, Brast04G063200, Brast05G140000, Brast01G207500, Brast03G073100, Brast03G045700, Brast01G319800, Brast04G257500, Brast02G067100, Brast08G053500, Brast01G212200, Brast05G210000, Brast03G050800, Brast01G265300, Brast04G159700, Brast07G242400, Brast01G106800, Brast04G295400, Brast07G047800, Brast06G035500, Brast09G259400, Brast07G067800, Brast01G163700, Brast03G281500, Brast01G152900,
Brast10G080100, Brast04G242600, Brast04G149000, Brast04G088700, Brast01G076600, Brast05G109000, Brast08G214300, Brast09G198700, Brast10G011500, Brast01G323600, Brast01G027300, Brast09G244800, Brast09G120700, Brast01G198000, Brast08G209600, Brast01G340100, Brast04G107900, Brast02G278200, Brast08G157500, Brast09G085400, Brast01G003200, Brast04G068500, Brast02G272800, Brast09G138500, Brast07G079500,
Brast04G102800, Brast03G312400, Brast01G244300, Brast02G122000, Brast01G166900, Brast09G225400, Brast07G190900, Brast07G089800, Brast07G010700, Brast10G156300, Brast03G043200, Brast06G038900, Brast10G064700, Brast06G024000, Brast07G022000, Brast04G325400, Brast02G066200, Brast02G146000, Brast01G015800, Brast03G211800, Brast02G061000, Brast01G152500, Brast03G262500, Brast03G007800, Brast01G049600,
Brast02G137200, Brast03G252300, Brast07G237500, Brast02G101000, Brast10G039400, Brast10G010500, Brast01G010100, Brast05G257700, Brast05G186400, Brast02G053000, Brast01G209700, Brast01G014200, Brast01G203500, Brast03G006200, Brast02G308000, Brast08G024600, Brast06G019300, Brast04G025100, Brast03G205700, Brast03G273600, Brast02G354700, Brast03G159200, Brast02G371900, Brast04G262000, Brast02G391100,
Brast04G096100, Brast07G050100, Brast04G007600, Brast06G235300, Brast07G027200, Brast06G057600, Brast07G197500, Brast03G102200, Brast05G124300, Brast06G031700, Brast06G175100, Brast01G394300, Brast03G189000, Brast02G342900, Brast01G041700, Brast01G394500, Brast05G122400, Brast01G030600, Brast05G122300, Brast03G134100, Brast01G118600, Brast01G202500, Brast04G251900, Brast03G249600, Brast05G026700,
Brast01G049700, Brast01G104700, Brast01G251500, Brast07G089400, Brast08G148100, Brast01G208200, Brast04G191400, Brast02G291800, Brast02G265900, Brast08G028500, Brast10G061000, Brast01G239100, Brast01G107600, Brast06G223600, Brast06G023000, Brast05G258500, Brast04G044200, Brast05G194600, Brast07G193300, Brast01G180000, Brast08G170400, Brast01G072300, Brast02G001500, Brast01G348900, Brast09G227800,
Brast04G090400, Brast02G332800, Brast08G115300, Brast07G152400, Brast01G366800, Brast02G048900, Brast01G341600, Brast04G073500, Brast08G063400, Brast02G142100, Brast07G172200, Brast04G278500, Brast01G030700, Brast10G193700, Brast05G026500, Brast10G050900, Brast08G029900, Brast07G161900, Brast06G077200, Brast10G154700, Brast05G151400, Brast04G311900, Brast08G245400, Brast05G111500, Brast05G268200,
Brast01G001800, Brast06G217800, Brast07G206000, Brast02G009400, Brast01G379700, Brast05G013100, Brast04G125900, Brast03G117100, Brast07G030100, Brast10G008900, Brast07G117700, Brast04G192000, Brast07G046700, Brast03G257100, Brast01G013300, Brast03G281600, Brast04G007900, Brast09G228300, Brast07G115700, Brast07G027000, Brast04G064900, Brast03G183500, Brast02G299500, Brast02G202100, Brast08G119500,
Brast01G100700, Brast03G136900, Brast08G052600, Brast04G289200, Brast05G113000, Brast05G050500, Brast05G237600, Brast06G112900, Brast05G154900, Brast05G023500, Brast02G053800, Brast08G117200, Brast08G006200, Brast09G245700, Brast02G127900, Brast07G141000, Brast01G364400, Brast07G041500, Brast06G074500, Brast09G213000, Brast06G002300, Brast02G002400, Brast03G110500, Brast02G034700, Brast06G021400,
Brast02G112000, Brast05G260600, Brast10G171200, Brast01G240700, Brast09G124000, Brast02G043600, Brast07G196400, Brast04G063400, Brast04G330500, Brast01G136900, Brast04G310800, Brast09G172600, Brast05G009500, Brast04G256100, Brast02G317000, Brast02G349000, Brast04G222300, Brast02G386600, Brast01G355000, Brast02G203900, Brast09G116400, Brast10G064800, Brast06G239300, Brast06G035600, Brast01G323500,
Brast02G055900, Brast07G244900, Brast04G195700, Brast03G261300, Brast01G315400, Brast02G011800, Brast05G079600, Brast04G061000, Brast09G045400, Brast02G046200, Brast03G070000, Brast02G101800, Brast05G175300, Brast07G043000, Brast09G258700, Brast01G250800, Brast01G319600, Brast06G207300, Brast03G231500, Brast02G068800, Brast04G004400, Brast01G285000, Brast10G153400, Brast09G119000, Brast01G115700,
Brast02G081200, Brast04G010400, Brast04G305300, Brast04G153500, Brast01G414700, Brast08G112200, Brast08G131600, Brast01G291400, Brast06G217300, Brast04G131600, Brast08G003300, Brast01G219100, Brast07G242500, Brast01G285600, Brast01G013600, Brast02G229900, Brast06G032100, Brast05G263400, Brast05G158100, Brast10G140100, Brast10G100200, Brast01G190900, Brast08G027200, Brast05G109800, Brast10G171100,
Brast04G335200, Brast09G250800, Brast09G098900, Brast04G176900, Brast01G358100, Brast10G016400, Brast07G237300, Brast01G182000, Brast10G014900, Brast06G208500, Brast05G159500, Brast07G026900, Brast07G167900, Brast01G174000, Brast05G247800, Brast03G165200, Brast02G350000, Brast05G198400, Brast01G193800, Brast07G178900, Brast09G151300, Brast01G369000, Brast02G239000, Brast03G186400, Brast06G108600,
Brast06G146700, Brast01G367200, Brast01G101000, Brast05G281900, Brast04G120800, Brast07G151200, Brast03G307100, Brast01G299600, Brast05G015800, Brast02G322600, Brast06G177100, Brast02G182600, Brast02G272500, Brast04G209100, Brast05G103600, Brast04G341600, Brast10G137000, Brast03G067300, Brast01G176000, Brast02G394600, Brast04G066300, Brast04G334800, Brast08G004300, Brast01G274900, Brast02G273400,
Brast03G234000, Brast05G009400, Brast03G051600, Brast08G099300, Brast04G119100, Brast08G125300, Brast01G049500, Brast02G157800, Brast10G088300, Brast08G199300, Brast01G135800, Brast01G389900, Brast02G195900, Brast01G076400, Brast02G338000, Brast05G030500, Brast07G091400, Brast01G043600, Brast03G003300, Brast01G361800, Brast09G150900, Brast05G133000, Brast02G061400, Brast05G251700, Brast06G028200,
Brast06G087900, Brast05G012700, Brast03G165100, Brast08G115500, Brast10G088500, Brast01G112000, Brast08G186600, Brast01G081200, Brast01G008000, Brast04G117500, Brast09G141600, Brast03G078700, Brast06G095600, Brast05G028600, Brast02G317700, Brast04G114400, Brast03G077700, Brast01G385700, Brast08G046400, Brast03G212100, Brast01G196200, Brast01G412000, Brast01G173800, Brast10G090500, Brast07G032000,
Brast02G357500, Brast03G010800, Brast05G124000, Brast06G217700, Brast02G036900, Brast02G038600, Brast01G073000, Brast05G281800, Brast05G093200, Brast02G033200, Brast05G186800, Brast06G241100, Brast04G227800, Brast03G205000, Brast07G175100, Brast07G230700, Brast09G119100, Brast10G011400, Brast01G337600, Brast08G194600, Brast08G124700, Brast01G080700, Brast02G323500, Brast05G197500, Brast03G067400,
Brast02G181100, Brast02G272400, Brast02G092800, Brast01G103600, Brast07G073200, Brast10G061400, Brast01G112100, Brast01G029400, Brast07G019200, Brast07G195000, Brast07G187500, Brast07G027100, Brast02G036800, Brast05G181600, Brast08G176000, Brast02G297400, Brast08G017600, Brast02G333300, Brast01G135900, Brast02G154800, Brast01G386200, Brast01G095800, Brast02G002000, Brast03G087000, Brast08G046200,
Brast01G170500, Brast02G179700, Brast04G055400, Brast07G019900, Brast04G103800, Brast01G315900, Brast02G101100, Brast05G243800, Brast05G234900, Brast06G247400, Brast02G342300, Brast01G069800, Brast01G414500, Brast01G120500, Brast05G199100, Brast04G063300

Regulon: Brast07G063700 targets
